D-ribose degradation in Aspergillus arachidicola

Class: Carbohydrate metabolism. Proteins placed by automatic annotation (unreviewed entries).

Sub-pathway: D-ribose 5-phosphate from beta-D-ribopyranose
Step 2 of 2: ribokinase (EC 2.7.1.15). Genes: AARAC_008230 (A0A2G7ELH8), AARAC_003706 (A0A2G7FMN8)
  D-ribose + ATP = D-ribose 5-phosphate + ADP + H(+) [RHEA:13697]
